XMP biosynthesis via de novo pathway in Inhella crocodyli

Class: Purine metabolism. Proteins placed by automatic annotation (unreviewed entries).

Sub-pathway: XMP from IMP
Step 1 of 1: IMP dehydrogenase (EC 1.1.1.205). Genes: guaB (EOD73_15840, A0A3S2UDN1)
  IMP + NAD(+) + H2O = XMP + NADH + H(+) [RHEA:11708]
